# Mapoly0070s0028 targets

Organism: Marchantia polymorpha
Source: PlantRegMap
Method: promoter scan with the factor's binding motif, no further support

Genes with the motif in their promoter (162):
Mapoly0020s0027, Mapoly0007s0173, Mapoly0138s0043, Mapoly0023s0081, Mapoly0014s0168, MapolyY_A0023, Mapoly0053s0099, Mapoly0036s0123, Mapoly0033s0128, Mapoly0125s0016, Mapoly0026s0077, Mapoly0073s0070, Mapoly0002s0185, Mapoly0116s0025, Mapoly0168s0013, Mapoly1035s0002, Mapoly0035s0072, Mapoly0057s0026, Mapoly0138s0030, Mapoly0084s0007, Mapoly0284s0003, Mapoly0080s0083, Mapoly0002s0305, Mapoly0157s0006, Mapoly0054s0134,
Mapoly0044s0054, Mapoly0124s0036, Mapoly0096s0059, Mapoly0014s0193, Mapoly0126s0004, Mapoly0014s0012, Mapoly1649s0001, Mapoly0049s0054, Mapoly0245s0001, Mapoly0097s0075, Mapoly0146s0031, Mapoly0075s0072, Mapoly0008s0140, Mapoly0138s0029, Mapoly0052s0107, Mapoly0824s0001, Mapoly0070s0100, Mapoly0001s0023, Mapoly0071s0074, Mapoly0246s0005, Mapoly0023s0018, Mapoly0050s0012, Mapoly4316s0001, Mapoly0090s0039, Mapoly0083s0024,
Mapoly0086s0028, Mapoly0094s0043, Mapoly0031s0019, Mapoly0027s0032, Mapoly0009s0008, Mapoly0203s0020, Mapoly0090s0050, Mapoly0003s0301, Mapoly0005s0271, Mapoly0019s0085, Mapoly0045s0046, Mapoly0106s0031, Mapoly0085s0061, Mapoly0007s0142, Mapoly0130s0028, Mapoly0014s0018, Mapoly0002s0332, Mapoly0052s0009, Mapoly0115s0061, Mapoly0036s0016, Mapoly0030s0088, Mapoly0013s0061, Mapoly0001s0369, Mapoly0213s0005, Mapoly0143s0026,
Mapoly0066s0022, Mapoly0004s0180, Mapoly0073s0071, Mapoly0115s0030, Mapoly0039s0121, Mapoly0068s0025, Mapoly0001s0267, Mapoly0072s0085, Mapoly0046s0002, Mapoly0333s0001, Mapoly0080s0072, Mapoly0293s0001, Mapoly0113s0006, Mapoly0014s0056, Mapoly0044s0120, Mapoly0001s0460, Mapoly0027s0036, Mapoly0022s0180, Mapoly0042s0090, Mapoly0001s0138, Mapoly0075s0053, Mapoly0072s0026, Mapoly0044s0068, Mapoly0073s0023, Mapoly0140s0015,
Mapoly0078s0035, Mapoly0060s0088, Mapoly0020s0047, Mapoly0081s0052, Mapoly0006s0233, Mapoly0069s0008, Mapoly0044s0119, Mapoly0043s0102, Mapoly0062s0120, Mapoly2755s0001, Mapoly0086s0011, Mapoly0074s0047, Mapoly0029s0035, Mapoly0025s0136, Mapoly0050s0038, Mapoly0177s0015, Mapoly0125s0037, Mapoly0016s0109, Mapoly0072s0035, Mapoly0005s0090, Mapoly0028s0093, Mapoly0014s0198, Mapoly0039s0026, Mapoly0190s0010, Mapoly0028s0049,
Mapoly0082s0035, Mapoly0003s0120, Mapoly0055s0016, Mapoly0116s0024, Mapoly0035s0117, Mapoly0185s0027, Mapoly0101s0068, Mapoly0031s0160, Mapoly0112s0015, Mapoly0014s0055, Mapoly0001s0055, Mapoly0069s0053, Mapoly0068s0019, Mapoly0008s0007, Mapoly0033s0140, Mapoly0184s0020, Mapoly0048s0002, Mapoly0040s0073, Mapoly0037s0149, Mapoly0010s0182, Mapoly0031s0088, Mapoly0005s0099, Mapoly0060s0033, Mapoly0067s0043, Mapoly0059s0016,
Mapoly0082s0009, Mapoly0029s0141, Mapoly0064s0091, Mapoly0183s0014, Mapoly0026s0051, Mapoly0112s0055, Mapoly0096s0063, Mapoly0011s0127, Mapoly0052s0012, Mapoly0032s0095, Mapoly0052s0123, Mapoly0096s0002

Family: C3H
